Phenylalanine metabolism - Pseudomonas imrae
KEGG pathway pim00360
Organism: Pseudomonas imrae (Prokaryotes > Bacteria > other Gammaproteobacteria > Pseudomonas)
The steps and any description are KEGG's general ones. This genome's genes are matched to them by orthology.
Only part of this genome's gene assignments is listed here.
Class: Metabolism > Amino acid metabolism

Reactions
5-Carboxy-2-pentenoyl-CoA => (3S)-3-Hydroxyadipyl-CoA. 5-Carboxy-2-pentenoyl-CoA + H2O <=> (3S)-3-Hydroxyadipyl-CoA (R06942, EC 4.2.1.17). Catalysed by enoyl-CoA hydratase: OQ460_11925.
Phenylpyruvate <=> L-Phenylalanine. L-Phenylalanine + 2-Oxoglutarate <=> Phenylpyruvate + L-Glutamate (R00694, EC 2.6.1.57). Catalysed by aromatic-amino-acid transaminase: OQ460_16625.
L-Phenylalanine => L-Tyrosine. Tetrahydrobiopterin + L-Phenylalanine + Oxygen <=> Dihydrobiopterin + L-Tyrosine + H2O (R01795, EC 1.14.16.1). Catalysed by phenylalanine-4-hydroxylase: phhA (OQ460_17970).
